Regulon: orange1.1g038129m.g targets
Species: Citrus sinensis
Database: PlantRegMap
Method: promoter scan with the factor's binding motif, no further support

Genes with the motif in their promoter (344):
orange1.1g019747m.g, orange1.1g008049m.g, orange1.1g006187m.g, orange1.1g034771m.g, orange1.1g045795m.g, orange1.1g019763m.g, orange1.1g018689m.g, orange1.1g016187m.g, orange1.1g046451m.g, orange1.1g032717m.g, orange1.1g040035m.g, orange1.1g016109m.g, orange1.1g019011m.g, orange1.1g020938m.g, orange1.1g032000m.g, orange1.1g040116m.g, orange1.1g022161m.g, orange1.1g000706m.g, orange1.1g045014m.g, orange1.1g033705m.g, orange1.1g009271m.g, orange1.1g040339m.g, orange1.1g005235m.g, orange1.1g009342m.g, orange1.1g025205m.g,
orange1.1g041232m.g, orange1.1g007792m.g, orange1.1g016506m.g, orange1.1g005318m.g, orange1.1g027677m.g, orange1.1g040569m.g, orange1.1g041417m.g, orange1.1g013534m.g, orange1.1g042555m.g, orange1.1g026510m.g, orange1.1g039865m.g, orange1.1g003264m.g, orange1.1g045383m.g, orange1.1g029174m.g, orange1.1g013303m.g, orange1.1g038026m.g, orange1.1g036407m.g, orange1.1g042185m.g, orange1.1g008950m.g, orange1.1g031546m.g, orange1.1g014340m.g, orange1.1g018071m.g, orange1.1g002266m.g, orange1.1g023772m.g, orange1.1g047693m.g,
orange1.1g033243m.g, orange1.1g040644m.g, orange1.1g040431m.g, orange1.1g045812m.g, orange1.1g019063m.g, orange1.1g011823m.g, orange1.1g009022m.g, orange1.1g006936m.g, orange1.1g045943m.g, orange1.1g044721m.g, orange1.1g044593m.g, orange1.1g026575m.g, orange1.1g004499m.g, orange1.1g021150m.g, orange1.1g011848m.g, orange1.1g015638m.g, orange1.1g001860m.g, orange1.1g001240m.g, orange1.1g035826m.g, orange1.1g028704m.g, orange1.1g035682m.g, orange1.1g044220m.g, orange1.1g012850m.g, orange1.1g005499m.g, orange1.1g048384m.g,
orange1.1g040258m.g, orange1.1g045151m.g, orange1.1g014115m.g, orange1.1g037261m.g, orange1.1g041574m.g, orange1.1g003243m.g, orange1.1g036237m.g, orange1.1g006665m.g, orange1.1g038956m.g, orange1.1g017269m.g, orange1.1g038251m.g, orange1.1g031791m.g, orange1.1g043911m.g, orange1.1g007321m.g, orange1.1g006396m.g, orange1.1g036740m.g, orange1.1g037392m.g, orange1.1g037955m.g, orange1.1g042544m.g, orange1.1g004067m.g, orange1.1g035871m.g, orange1.1g036315m.g, orange1.1g022562m.g, orange1.1g042344m.g, orange1.1g016631m.g,
orange1.1g029811m.g, orange1.1g011062m.g, orange1.1g022295m.g, orange1.1g016971m.g, orange1.1g023183m.g, orange1.1g013866m.g, orange1.1g042130m.g, orange1.1g038342m.g, orange1.1g002475m.g, orange1.1g046558m.g, orange1.1g030713m.g, orange1.1g043375m.g, orange1.1g028757m.g, orange1.1g033318m.g, orange1.1g001098m.g, orange1.1g040279m.g, orange1.1g038958m.g, orange1.1g013957m.g, orange1.1g017500m.g, orange1.1g021412m.g, orange1.1g038722m.g, orange1.1g005338m.g, orange1.1g041510m.g, orange1.1g033057m.g, orange1.1g015981m.g,
orange1.1g018495m.g, orange1.1g039338m.g, orange1.1g041006m.g, orange1.1g031612m.g, orange1.1g008129m.g, orange1.1g027719m.g, orange1.1g040687m.g, orange1.1g019980m.g, orange1.1g008366m.g, orange1.1g033663m.g, orange1.1g003143m.g, orange1.1g029360m.g, orange1.1g009242m.g, orange1.1g038613m.g, orange1.1g025418m.g, orange1.1g008935m.g, orange1.1g046735m.g, orange1.1g006522m.g, orange1.1g036136m.g, orange1.1g034796m.g, orange1.1g019647m.g, orange1.1g041288m.g, orange1.1g000034m.g, orange1.1g040255m.g, orange1.1g048035m.g,
orange1.1g025573m.g, orange1.1g020924m.g, orange1.1g016651m.g, orange1.1g015778m.g, orange1.1g024391m.g, orange1.1g013166m.g, orange1.1g041580m.g, orange1.1g023414m.g, orange1.1g035757m.g, orange1.1g048618m.g, orange1.1g040192m.g, orange1.1g028564m.g, orange1.1g020717m.g, orange1.1g036554m.g, orange1.1g047514m.g, orange1.1g043756m.g, orange1.1g032404m.g, orange1.1g018008m.g, orange1.1g043725m.g, orange1.1g009647m.g, orange1.1g035521m.g, orange1.1g005739m.g, orange1.1g035819m.g, orange1.1g033764m.g, orange1.1g031036m.g,
orange1.1g015627m.g, orange1.1g048319m.g, orange1.1g005932m.g, orange1.1g012334m.g, orange1.1g039918m.g, orange1.1g047971m.g, orange1.1g042389m.g, orange1.1g044231m.g, orange1.1g011345m.g, orange1.1g036757m.g, orange1.1g018069m.g, orange1.1g046703m.g, orange1.1g045255m.g, orange1.1g031107m.g, orange1.1g018792m.g, orange1.1g044786m.g, orange1.1g000643m.g, orange1.1g044645m.g, orange1.1g038204m.g, orange1.1g041759m.g, orange1.1g031361m.g, orange1.1g035030m.g, orange1.1g046705m.g, orange1.1g041701m.g, orange1.1g008422m.g,
orange1.1g006626m.g, orange1.1g021768m.g, orange1.1g025547m.g, orange1.1g031023m.g, orange1.1g002445m.g, orange1.1g043464m.g, orange1.1g005119m.g, orange1.1g029608m.g, orange1.1g006252m.g, orange1.1g041992m.g, orange1.1g042781m.g, orange1.1g026263m.g, orange1.1g030557m.g, orange1.1g038778m.g, orange1.1g017216m.g, orange1.1g025363m.g, orange1.1g038826m.g, orange1.1g010640m.g, orange1.1g017921m.g, orange1.1g041419m.g, orange1.1g022827m.g, orange1.1g040253m.g, orange1.1g001013m.g, orange1.1g031719m.g, orange1.1g048489m.g,
orange1.1g037848m.g, orange1.1g035434m.g, orange1.1g033198m.g, orange1.1g001361m.g, orange1.1g046317m.g, orange1.1g038305m.g, orange1.1g042745m.g, orange1.1g007933m.g, orange1.1g043687m.g, orange1.1g025826m.g, orange1.1g000965m.g, orange1.1g017946m.g, orange1.1g004949m.g, orange1.1g012200m.g, orange1.1g000785m.g, orange1.1g000726m.g, orange1.1g029186m.g, orange1.1g001179m.g, orange1.1g039283m.g, orange1.1g001646m.g, orange1.1g022289m.g, orange1.1g006045m.g, orange1.1g033337m.g, orange1.1g044627m.g, orange1.1g048396m.g,
orange1.1g023369m.g, orange1.1g038791m.g, orange1.1g044521m.g, orange1.1g037399m.g, orange1.1g028116m.g, orange1.1g048685m.g, orange1.1g044704m.g, orange1.1g047561m.g, orange1.1g014388m.g, orange1.1g048416m.g, orange1.1g013720m.g, orange1.1g014846m.g, orange1.1g014463m.g, orange1.1g030121m.g, orange1.1g000231m.g, orange1.1g005969m.g, orange1.1g013616m.g, orange1.1g014482m.g, orange1.1g032721m.g, orange1.1g036981m.g, orange1.1g044288m.g, orange1.1g029149m.g, orange1.1g041822m.g, orange1.1g035068m.g, orange1.1g003495m.g,
orange1.1g042325m.g, orange1.1g029458m.g, orange1.1g044181m.g, orange1.1g037903m.g, orange1.1g037421m.g, orange1.1g000266m.g, orange1.1g010458m.g, orange1.1g046166m.g, orange1.1g041607m.g, orange1.1g021051m.g, orange1.1g031225m.g, orange1.1g040221m.g, orange1.1g046414m.g, orange1.1g046502m.g, orange1.1g014072m.g, orange1.1g010127m.g, orange1.1g035665m.g, orange1.1g036760m.g, orange1.1g035641m.g, orange1.1g048038m.g, orange1.1g029826m.g, orange1.1g007847m.g, orange1.1g044280m.g, orange1.1g046797m.g, orange1.1g030757m.g,
orange1.1g044941m.g, orange1.1g031352m.g, orange1.1g041585m.g, orange1.1g010454m.g, orange1.1g045010m.g, orange1.1g037231m.g, orange1.1g005908m.g, orange1.1g018851m.g, orange1.1g036227m.g, orange1.1g036101m.g, orange1.1g012292m.g, orange1.1g042406m.g, orange1.1g042755m.g, orange1.1g014581m.g, orange1.1g032881m.g, orange1.1g044473m.g, orange1.1g039544m.g, orange1.1g009513m.g, orange1.1g041720m.g, orange1.1g040949m.g, orange1.1g029467m.g, orange1.1g013483m.g, orange1.1g037390m.g, orange1.1g040133m.g, orange1.1g037551m.g,
orange1.1g044346m.g, orange1.1g029329m.g, orange1.1g041313m.g, orange1.1g044996m.g, orange1.1g003241m.g, orange1.1g047426m.g, orange1.1g019677m.g, orange1.1g037463m.g, orange1.1g010603m.g, orange1.1g007372m.g, orange1.1g001374m.g, orange1.1g047910m.g, orange1.1g023910m.g, orange1.1g000835m.g, orange1.1g024910m.g, orange1.1g022239m.g, orange1.1g036521m.g, orange1.1g041815m.g, orange1.1g014260m.g
